Organism: Homo sapiens

Components:
- SORBS3 (Vinexin, UniProt O60504)
- ABL2 (Tyrosine-protein kinase ABL2, UniProt P42684)
- ANKRD54 (Ankyrin repeat domain-containing protein 54, UniProt Q6NXT1)
- BCL2L13 (Bcl-2-like protein 13, UniProt Q9BXK5)

hu.MAP: huMAP3_14607.1
Evidence: machine learning method evidence used in automatic assertion (ECO:0008004)

Complex: Predicted complex ABL2-ANKRD54-BCL2L13-SORBS3
Complex Portal accession: CPX-18824